Organism: Salegentibacter salegens. Proteins placed by automatic annotation (unreviewed entries).

Sub-pathway: dUMP from dCTP (dUTP route)
Step 2 of 2: dUTP diphosphatase (EC 3.6.1.23). Genes: dut (SAMN05878281_2497, A0A1M7MI12)
  dUTP + H2O = dUMP + diphosphate + H(+) [RHEA:10248]

Pathway: dUMP biosynthesis (pyrimidine metabolism) in Salegentibacter salegens.
